Organism: Natrarchaeobaculum aegyptiacum. Proteins placed by automatic annotation (unreviewed entries).

Sub-pathway: acetate and pyruvate from L-glutamate
Step 1 of 4: methylaspartate mutase (EC 5.4.99.1). Genes: glmE (B1756_12010, A0A2Z2HT71), glmS (B1756_13765, A0A2Z2HU03), glmS (B1756_12005, A0A2Z2I1K3)
  (2S,3S)-3-methyl-L-aspartate = L-glutamate [RHEA:12857]
Step 2 of 4: methylaspartate ammonia-lyase (EC 4.3.1.2). Genes: B1756_12015 (A0A2Z2HT62)
  (2S,3S)-3-methyl-L-aspartate = mesaconate + NH4(+) [RHEA:12829]

Pathway: L-glutamate degradation via mesaconate pathway (amino-acid degradation) in Natrarchaeobaculum aegyptiacum.
